Organism: Neotabrizicola shimadae. Proteins placed by automatic annotation (unreviewed entries).

Member: acyl phosphate:glycerol-3-phosphate acyltransferase (EC 2.3.1.275). Genes: plsY (JO391_10410, A0A8G0ZQG0)
  an acyl phosphate + sn-glycerol 3-phosphate = a 1-acyl-sn-glycero-3-phosphate + phosphate [RHEA:34075]
Member: phosphate acyltransferase (EC 2.3.1.274). Genes: plsX (JO391_02440, A0A8G1EC87)
  a fatty acyl-[ACP] + phosphate = an acyl phosphate + holo-[ACP] [RHEA:42292]

Pathway: phospholipid metabolism (lipid metabolism) in Neotabrizicola shimadae.
